Organism: Asparagus officinalis
Source: MapMan bin assignment (PLAZA 5.0)

Genes assigned to this bin (1):
- evm.TU.AsparagusV1_01.3200.V1.1

MapMan bin: Protein modification > cysteine disulfide formation > apoplast > atypical quiescin sulfhydryl oxidase (QSOX)
Identifier: 18.12.4.1
Parent bin: Protein modification > cysteine disulfide formation > apoplast
